16S rRNA modification in Hydrogenobaculum sp. 3684

Genome GCF_000213785.1 (Aquificota); 9 of 16 orthologous groups present.

- RsmA, 16S rRNA A1518 and A1519 N6-dimethyltransferase RsmA/KsgA/DIM1 (COG0030; EC 2.1.1.182): HYD3684_RS05250 (WP_237698581.1, 263 aa)
- RsmD, 16S rRNA G966 N2-methylase RsmD (COG0742; EC 2.1.1.171): HYD3684_RS06825 (WP_012514409.1, 142 aa)
- RsmE, 16S rRNA U1498 N3-methylase RsmE (COG1385; EC 2.1.1.193): HYD3684_RS00420 (WP_015418730.1, 219 aa)
- RsmG, 16S rRNA G527 N7-methylase RsmG (COG0357; EC 2.1.1.170): HYD3684_RS04755 (WP_015419546.1, 176 aa)
- RmsH, 16S rRNA C1402 N4-methylase RsmH (COG0275; EC 2.1.1.199): HYD3684_RS04270 (WP_015419450.1, 296 aa)
- RsmI, 16S rRNA C1402 (ribose-2'-O) methylase RsmI (COG0313; EC 2.1.1.198): HYD3684_RS08110 (WP_015420169.1, 230 aa)
- RimM, 16S rRNA maturation factor RimM (COG0806): HYD3684_RS06330 (WP_015419845.1, 169 aa)
- RsuA, 16S rRNA U516 or 23S rRNA U2605 pseudouridylate synthase RsuA (COG1187; EC 5.4.99.19): HYD3684_RS00120 (WP_015418674.1, 239 aa)
- YbeY, 16S rRNA maturation RNase YbeY (COG0319): HYD3684_RS07050 (WP_015419974.1, 144 aa)
Not found in this genome: RsmB (COG0144), RsmC (COG2813), IMP4 (COG2136), Nop10 (COG2260), Tsr3 (COG2042), GAR1 (COG3277), RlmE (COG0293)
